Ubiquinone biosynthesis in Sphingomonas melonis

Class: Cofactor biosynthesis. Proteins placed by automatic annotation (unreviewed entries).

Member: 4-hydroxybenzoate polyprenyltransferase (EC 2.5.1.39). Genes: ubiA (HD841_001452, A0A7Y9K186)
  all-trans-octaprenyl diphosphate + 4-hydroxybenzoate = 4-hydroxy-3-(all-trans-octaprenyl)benzoate + diphosphate [RHEA:27782]
Member: 2-methoxy-6-polyprenyl-1,4-benzoquinol methylase (EC 2.1.1.201); demethylmenaquinone methyltransferase (EC 2.1.1.163). Genes: ubiE (HD841_004107, A0A7Y9K5E9)
  a 2-methoxy-6-(all-trans-polyprenyl)benzene-1,4-diol + S-adenosyl-L-methionine = a 5-methoxy-2-methyl-3-(all-trans-polyprenyl)benzene-1,4-diol + S-adenosyl-L-homocysteine + H(+) [RHEA:28286]
  a 2-demethylmenaquinol + S-adenosyl-L-methionine = a menaquinol + S-adenosyl-L-homocysteine + H(+) [RHEA:42640]
Member: 3-demethylubiquinol 3-O-methyltransferase (EC 2.1.1.64); 2-polyprenyl-6-hydroxyphenol methylase (EC 2.1.1.222). Genes: ubiG (HD841_000028, A0A7Y9FJ82)
  a 3-demethylubiquinol + S-adenosyl-L-methionine = a ubiquinol + S-adenosyl-L-homocysteine + H(+) [RHEA:44380]
  a 3-(all-trans-polyprenyl)benzene-1,2-diol + S-adenosyl-L-methionine = a 2-methoxy-6-(all-trans-polyprenyl)phenol + S-adenosyl-L-homocysteine + H(+) [RHEA:31411]
Member: 3-demethoxyubiquinol 3-hydroxylase (EC 1.14.99.60). Genes: coq7 (HD841_000096, A0A7Y9FK05)
  a 5-methoxy-2-methyl-3-(all-trans-polyprenyl)benzene-1,4-diol + AH2 + O2 = a 3-demethylubiquinol + A + H2O [RHEA:50908]
Other members. Genes: HD841_000231 (A0A7Y9FK96), HD841_004105 (A0A7Y9K2P9)
